# FoxO signaling pathway - Acinonyx jubatus (cheetah)
KEGG pathway aju04068
Organism: Acinonyx jubatus (cheetah) (Eukaryotes > Animals > Mammals > Carnivora)
Genes are placed on KEGG's reference pathway by orthology. The organism may not use every step.
Class: Environmental Information Processing > Signal transduction

Interactions and regulation (reference wiring, genes placed by orthology)
  Key: -> activation, -| inhibition, => induced expression, =| repressed expression, --- binding, -+- dissociation, ..> indirect effect, -/- lost interaction, ... state change.
  TGFB1/TGFB2/TGFB3 -> TGFBR1/TGFBR2
  TGFBR1/TGFBR2 -> SMAD3
  ADP -> STK11
  STK11 -> PRKAA1 group (PRKAA1, PRKAA2, PRKAB1, PRKAB2, PRKAG1, PRKAG2, PRKAG3); FOXO1 group (FOXO1, FOXO3, FOXO4, FOXO6) (phosphorylation)
  PRKAA1 group -> FOXO1 group (phosphorylation)
  AMP -> STK11
  SMAD4 -> SMAD3
  MAPK9/MAPK10/MAPK8 -> FOXO1 group (phosphorylation)
  STK4 -> FOXO1 group (phosphorylation)
  NLK -| FOXO1 group (phosphorylation)
  IGF1 -> IGF1R
  IGF1R -> IRS1 group (IRS1, IRS2, IRS4, 106987435 [IRS3])
  IRS1 group -> PIK3CA group (PIK3CA, PIK3CB, PIK3CD, PIK3R2, PIK3R3, PIK3R1)
  PIK3CA group -> Phosphatidylinositol-3,4,5-trisphosphate
  Phosphatidylinositol-3,4,5-trisphosphate -> PDPK1
  PDPK1 -> CHUK/IKBKB; AKT3/AKT2/AKT1; SGK1/SGK2/SGK3 (phosphorylation)
  SGK1/SGK2/SGK3 -| FOXO1 group (phosphorylation)
  AKT3/AKT2/AKT1 -> CHUK/IKBKB (phosphorylation)
  AKT3/AKT2/AKT1 -| FOXO1 group (phosphorylation)
  CHUK/IKBKB -| FOXO1 group (phosphorylation)
  CHUK/IKBKB -| PTEN
  PTEN -| Phosphatidylinositol-3,4,5-trisphosphate (dephosphorylation)
  INS -> INSR
  INSR -> IRS1 group
  SETD7 -| FOXO1 group (methylation)
  L-Glutamate -> GRM1
  GRM1 --- AGAP2
  AGAP2 -> PIK3CA group (indirect effect)
  IL6 -> STAT3 (indirect effect)
  STAT3 -> FOXO1 group
  IL10 -> STAT3 (indirect effect)
  CSNK1E -> FOXO1 group (phosphorylation)
  MAPK14 group (MAPK14, MAPK13, MAPK12, MAPK11) -> FOXO1 group (phosphorylation)
  CDK2 -| FOXO1 group (phosphorylation)
  PRMT1 -> FOXO1 group (methylation)
  USP7 -| FOXO1 group
  FOXO1 group => CCNB1/CCNB2/CCNB3; CCND1/CCND2; CCNG2; CDKN2B; CDKN2D; CDKN1A; CDKN1B; RBL2; PLK1 group (PLK1, PLK2, PLK3, PLK4); GADD45A/GADD45B/GADD45G; FASLG; BCL2L11; TNFSF10; BCL6; BNIP3; ATG12; GABARAPL1/GABARAP/GABARAPL2; CAT; SOD2; ATM; PCK2/PCK1; G6PC2/G6PC1/G6PC3; IL7R; KLF2; S1PR1/S1PR4; RAG1/RAG2; FBXO25/FBXO32; DEPP1
  EGF -> EGFR
  EGFR -> GRB2
  GRB2 -> SOS1/SOS2
  SOS1/SOS2 -> HRAS/KRAS/NRAS
  HRAS/KRAS/NRAS -> BRAF/RAF1/ARAF
  BRAF/RAF1/ARAF -> MAP2K1/MAP2K2 (phosphorylation)
  MAP2K1/MAP2K2 -> MAPK3/MAPK1 (phosphorylation)
  MAPK3/MAPK1 -| FOXO1 group (phosphorylation)

Genes
  PIK3CA (106973880): phosphatidylinositol 4,5-bisphosphate 3-kinase catalytic subunit alpha isoform [K00922; EC 2.7.1.153]
  PIK3CB (106984265): phosphatidylinositol 4,5-bisphosphate 3-kinase catalytic subunit beta isoform isoform X1 [K00922; EC 2.7.1.153]
  PIK3CD (106984896): phosphatidylinositol 4,5-bisphosphate 3-kinase catalytic subunit delta isoform isoform X1 [K00922; EC 2.7.1.153]
  G6PC2 (106970303): glucose-6-phosphatase 2 isoform X1 [K01084; EC 3.1.3.9]
  G6PC1 (106972623): glucose-6-phosphatase catalytic subunit 1 isoform X1 [K01084; EC 3.1.3.9]
  G6PC3 (106974277): glucose-6-phosphatase 3 isoform X1 [K01084; EC 3.1.3.9]
  PTEN (106980972): phosphatidylinositol 3,4,5-trisphosphate 3-phosphatase and dual-specificity protein phosphatase PTEN isoform X4 [K01110; EC 3.1.3.16, 3.1.3.48, 3.1.3.67]
  PCK2 (106979460): phosphoenolpyruvate carboxykinase [GTP], mitochondrial [K01596; EC 4.1.1.32]
  PCK1 (106988891): phosphoenolpyruvate carboxykinase, cytosolic [GTP] [K01596; EC 4.1.1.32]
  CDK2 (106986916): cyclin-dependent kinase 2 isoform X1 [K02206; EC 2.7.11.22]
  PIK3R2 (106969150): phosphatidylinositol 3-kinase regulatory subunit beta [K02649]
  PIK3R3 (106973297): LOW QUALITY PROTEIN: phosphatidylinositol 3-kinase regulatory subunit gamma [K02649]
  PIK3R1 (106976917): phosphatidylinositol 3-kinase regulatory subunit alpha isoform X2 [K02649]
  HRAS (106987957): GTPase HRas isoform X1 [K02833]
  SOS1 (106978987): son of sevenless [K03099]
  SOS2 (106989073): son of sevenless [K03099]
  CAT (106976931): catalase [K03781; EC 1.11.1.6]
  SKP2 (106979642): S-phase kinase-associated protein 2 isoform X1 [K03875]
  S1PR1 (106976423): sphingosine 1-phosphate receptor 1 [K04288]
  S1PR4 (106982139): LOW QUALITY PROTEIN: sphingosine 1-phosphate receptor 4 [K04293]
  EGF (106983657): epidermal growth factor [K04357]
  EGFR (106976977): epidermal growth factor receptor isoform X1 [K04361; EC 2.7.10.1]
  GRB2 (106987795): growth factor receptor-bound protein 2 isoform X1 [K04364]
  BRAF (106970441): serine/threonine-protein kinase B-raf isoform X1 [K04365; EC 2.7.11.1]
  RAF1 (106977129): RAF proto-oncogene serine/threonine-protein kinase isoform X1 [K04366; EC 2.7.11.1]
  MAP2K1 (106980282): dual specificity mitogen-activated protein kinase kinase 1 isoform X2 [K04368; EC 2.7.12.2]
  MAP2K2 (106975474): dual specificity mitogen-activated protein kinase kinase 2 [K04369; EC 2.7.12.2]
  MAPK3 (106969232): mitogen-activated protein kinase 3 isoform X2 [K04371; EC 2.7.11.24]
  MAPK1 (106990008): mitogen-activated protein kinase 1 [K04371; EC 2.7.11.24]
  TGFBR2 (106984570): TGF-beta receptor type-2 isoform X1 [K04388; EC 2.7.11.30]
  FASLG (106979842): tumor necrosis factor ligand superfamily member 6 [K04389]
  GADD45A (106985200): growth arrest and DNA damage-inducible protein GADD45 alpha [K04402]
  GADD45B (106989693): growth arrest and DNA damage-inducible protein GADD45 beta [K04402]
  GADD45G (113594268): growth arrest and DNA damage-inducible protein GADD45 gamma [K04402]
  STK4 (106968996): serine/threonine kinase 4 [K04411]
  MAPK9 (106969894): mitogen-activated protein kinase 9 isoform X1 [K04440; EC 2.7.11.24]
  MAPK10 (106970668): mitogen-activated protein kinase 10 isoform X3 [K04440; EC 2.7.11.24]
  MAPK8 (106989581): mitogen-activated protein kinase 8 isoform X1 [K04440; EC 2.7.11.24]
  MAPK14 (106972759): mitogen-activated protein kinase 14 isoform X1 [K04441; EC 2.7.11.24]
  MAPK13 (106972806): mitogen-activated protein kinase 13 isoform X1 [K04441; EC 2.7.11.24]
  MAPK12 (106987636): mitogen-activated protein kinase 12 isoform X1 [K04441; EC 2.7.11.24]
  MAPK11 (106987637): mitogen-activated protein kinase 11 isoform X1 [K04441; EC 2.7.11.24]
  AKT3 (106975558): RAC-gamma serine/threonine-protein kinase isoform X2 [K04456; EC 2.7.11.1]
  AKT2 (106979622): RAC-beta serine/threonine-protein kinase isoform X1 [K04456; EC 2.7.11.1]
  AKT1 (106985046): RAC-alpha serine/threonine-protein kinase [K04456; EC 2.7.11.1]
  CHUK (106966935): inhibitor of nuclear factor kappa-B kinase subunit alpha isoform X1 [K04467; EC 2.7.11.10]
  NLK (106983267): serine/threonine-protein kinase NLK [K04468; EC 2.7.11.24]
  CREBBP (106978741): CREB-binding protein isoform X1 [K04498; EC 2.3.1.48]
  EP300 (106979918): histone acetyltransferase p300 [K04498; EC 2.3.1.48]
  SMAD4 (106974966): mothers against decapentaplegic homolog 4 [K04501]
  CCND1 (106971167): G1/S-specific cyclin-D1 [K04503]
  INS (113595531): insulin [K04526]
  INSR (106979040): insulin receptor isoform X1 [K04527; EC 2.7.10.1]
  SOD2 (106965977): superoxide dismutase [Mn], mitochondrial [K04564; EC 1.15.1.1]
  GRM1 (106965803): metabotropic glutamate receptor 1 isoform X1 [K04603]
  TGFBR1 (106972043): TGF-beta receptor type-1 isoform X3 [K04674; EC 2.7.11.30]
  CDKN2B (106986385): cyclin-dependent kinase 4 inhibitor B [K04685]
  STAT3 (106972608): signal transducer and activator of transcription 3 isoform X1 [K04692]
  TNFSF10 (106990055): tumor necrosis factor ligand superfamily member 10 [K04721]
  ATM (106983963): serine-protein kinase ATM isoform X1 [K04728; EC 2.7.11.1]
  IL7R (106979009): interleukin-7 receptor subunit alpha isoform X1 [K05072]
  IGF1R (106975144): insulin-like growth factor 1 receptor isoform X1 [K05087; EC 2.7.10.1]
  IL6 (106982277): interleukin 6 [K05405]
  IL10 (106981772): interleukin-10 [K05443]
  IGF1 (106971906): insulin-like growth factor 1 [K05459]
  CCNB1 (106977069): G2/mitotic-specific cyclin-B1 [K05868]
  PDPK1 (106978772): 3-phosphoinositide-dependent protein kinase 1 isoform X5 [K06276; EC 2.7.11.1]
  CDKN2D (106980320): cyclin-dependent kinase 4 inhibitor D [K06623]
  CDKN1B (106965649): cyclin-dependent kinase inhibitor 1B [K06624]
  CDKN1A (106972797): cyclin-dependent kinase inhibitor 1 [K06625]
  PLK1 (106970495): serine/threonine-protein kinase PLK1 [K06631; EC 2.7.11.21]
  MDM2 (106966348): E3 ubiquitin-protein ligase Mdm2 isoform X3 [K06643; EC 2.3.2.27]
  IRS2 (113601123): insulin receptor substrate 2 [K07187]
  SLC2A4 (106972419): solute carrier family 2, facilitated glucose transporter member 4 [K07191]
  PRKAA1 (106970910): 5'-AMP-activated protein kinase catalytic subunit alpha-1 isoform X3 [K07198; EC 2.7.11.31]
  PRKAA2 (106974988): 5'-AMP-activated protein kinase catalytic subunit alpha-2 isoform X1 [K07198; EC 2.7.11.31]
  PRKAB1 (106971697): 5'-AMP-activated protein kinase, regulatory beta subunit [K07199]
  PRKAB2 (106985832): 5'-AMP-activated protein kinase, regulatory beta subunit [K07199]
  PRKAG1 (106969288): 5'-AMP-activated protein kinase, regulatory gamma subunit [K07200]
  PRKAG2 (106969553): 5'-AMP-activated protein kinase, regulatory gamma subunit [K07200]
  PRKAG3 (106970101): 5'-AMP-activated protein kinase, regulatory gamma subunit [K07200]
  FOXO1 (106972644): forkhead box protein O1 [K07201]
  IKBKB (106990012): inhibitor of nuclear factor kappa-B kinase subunit beta isoform X1 [K07209; EC 2.7.11.10]
  STK11 (106983714): serine/threonine-protein kinase STK11 isoform X1 [K07298; EC 2.7.11.1]
  KRAS (106968778): GTPase KRas isoform X1 [K07827]
  NRAS (106969596): GTPase NRas [K07828]
  ATG12 (106978931): ubiquitin-like protein ATG12 isoform X1 [K08336]
  GABARAPL1 (106965636): gamma-aminobutyric acid receptor-associated protein-like 1 [K08341]
  GABARAP (106972484): gamma-aminobutyric acid receptor-associated protein [K08341]
  GABARAPL2 (106983422): gamma-aminobutyric acid receptor-associated protein-like 2 isoform X2 [K08341]
  ARAF (106972677): serine/threonine-protein kinase A-Raf isoform X1 [K08845; EC 2.7.11.1]
  PLK2 (106976401): serine/threonine-protein kinase PLK2 [K08861; EC 2.7.11.21]
  PLK3 (106970176): serine/threonine-protein kinase PLK3 [K08862; EC 2.7.11.21]
  PLK4 (106974531): serine/threonine-protein kinase PLK4 [K08863; EC 2.7.11.21]
  CSNK1E (106981010): casein kinase I isoform X1 [K08960; EC 2.7.11.1]
  FOXG1 (113601273): forkhead box protein G [K09385]
  FOXO3 (106986643): forkhead box protein O3 isoform X1 [K09408]
  CCNG2 (106981545): cyclin-G2 [K10146]
  CCND2 (106965383): G1/S-specific cyclin-D2 [K10151]
  FBXO25 (106969195): F-box only protein 25 isoform X1 [K10305]
  FBXO32 (106986559): F-box only protein 32 [K10305]
  RAG1 (106976928): V(D)J recombination-activating protein 1 [K10628; EC 2.3.2.27]
  RAG2 (106976929): recombination-activating protein 2 [K10988]
  SIRT1 (106967135): NAD-dependent protein deacetylase sirtuin-1 isoform X4 [K11411; EC 2.3.1.286]
  SETD7 (106976180): histone-lysine N-methyltransferase SETD7 isoform X2 [K11431; EC 2.1.1.364]
  PRMT1 (106983137): protein arginine N-methyltransferase 1 isoform X1 [K11434; EC 2.1.1.319]
  USP7 (106971787): ubiquitin carboxyl-terminal hydrolase 7 isoform X1 [K11838; EC 3.4.19.12]
  FOXO4 (106982370): forkhead box protein O4 [K12358]
  SGK1 (106976864): serine/threonine-protein kinase Sgk1 isoform X2 [K13302; EC 2.7.11.1]
  SGK2 (106968942): serine/threonine-protein kinase Sgk2 isoform X1 [K13303; EC 2.7.11.1]
  SGK3 (106979770): serine/threonine-protein kinase Sgk3 isoform X1 [K13304; EC 2.7.11.1]
  TGFB1 (106987682): transforming growth factor beta-1 [K13375]
  TGFB2 (106979500): transforming growth factor beta-2 [K13376]
  TGFB3 (106974351): transforming growth factor beta-3 [K13377]
  BNIP3 (106985778): BCL2/adenovirus E1B 19 kDa protein-interacting protein 3 [K15464]
  BCL6 (106968029): B-cell lymphoma 6 protein [K15618]
  IRS1 (106972296): insulin receptor substrate 1 [K16172]
  RBL2 (106984720): retinoblastoma-like protein 2 isoform X1 [K16332]
  BCL2L11 (106976034): bcl-2-like protein 11 isoform X6 [K16341]
  106987435: insulin receptor substrate 3 [K17445]
  IRS4 (106973150): insulin receptor substrate 4 [K17446]
  KLF2 (113593502): Krueppel-like factor 2 [K17845]
  FOXO6 (113599401): forkhead box protein O6 [K17847]
  AGAP2 (106975874): arf-GAP with GTPase, ANK repeat and PH domain-containing protein 2 isoform X1 [K17848]
  CCNB2 (106973791): G2/mitotic-specific cyclin-B2 isoform X2 [K21770]
  CCNB3 (106975278): G2/mitotic-specific cyclin-B3 isoform X1 [K21771]
  SMAD3 (106980367): mothers against decapentaplegic homolog 3 [K23605]
  DEPP1 (106972118): protein DEPP1 [K27679]
